Organism: Eucalyptus grandis
Source: MapMan bin assignment (PLAZA 5.0)

Component COP1 (1):
LOC104424712

Regulator component SPA (2):
LOC104441680, LOC104443382

MapMan bin: External stimuli response > light > red/far red light > substrate adaptor module of CUL4-DDB1 ubiquitin ligase complex
Identifier: 26.1.1.3
Parent bin: External stimuli response > light > red/far red light
Child terms with annotated genes: External stimuli response > light > red/far red light > substrate adaptor module of CUL4-DDB1 ubiquitin ligase complex > component COP1 (1); External stimuli response > light > red/far red light > substrate adaptor module of CUL4-DDB1 ubiquitin ligase complex > regulator component SPA (2)
